# Cell cycle organisation > cytokinesis > phragmoplast disassembly > NACK-PQR signalling pathway > MAPK-kinase (NQK/ANQ)

Organism: Lupinus albus
Source: MapMan bin assignment (PLAZA 5.0)

Genes assigned to this bin (3):
- Lalb_Chr08g0232441
- Lalb_Chr12g0199941
- Lalb_Chr22g0352491

Identifier: 13.4.4.1.3
Parent bin: Cell cycle organisation > cytokinesis > phragmoplast disassembly > NACK-PQR signalling pathway
